Organism: Eucalyptus grandis
Source: MapMan bin assignment (PLAZA 5.0)

Kinase (1):
LOC104433504

MapMan bin: Carbohydrate metabolism > nucleotide sugar biosynthesis > UDP-N-acetylglucosamine biosynthesis > salvage biosynthesis
Identifier: 3.13.9.2
Parent bin: Carbohydrate metabolism > nucleotide sugar biosynthesis > UDP-N-acetylglucosamine biosynthesis
Child terms with annotated genes: Carbohydrate metabolism > nucleotide sugar biosynthesis > UDP-N-acetylglucosamine biosynthesis > salvage biosynthesis > N-acetylglucosamine kinase (1)
